One subsystem of EMBL GEMs Albimonas donghaensis DSM 17890, a genome-scale metabolic model of Albimonas donghaensis DSM 17890: 4 reactions and 3 genes.
The model file names no subsystems; reactions are grouped by the subsystem or pathway that their identifiers have in BiGG, VMH, KEGG or MetaCyc, so a group may be only a fragment of its pathway.

- O2 + Catechol → 2-Hydroxymuconate semialdehyde in the cytosol. Catechol 2 3 dioxygenase (EC 1.13.11.2), no gene assigned.
- H2O + Nicotinamide adenine dinucleotide + 2-Hydroxymuconate semialdehyde → 3 H+ + Nicotinamide adenine dinucleotide - reduced + 2-Hydroxymuconate in the cytosol. 2 Hydroxymuconate semialdehyde (EC 1.2.1.85), encoded by BLV24_RS16040 [WP_092683611_1].
- 2-Hydroxymuconate ⇌ 4-oxalocrotonate in the cytosol. 4 oxalocrotonate tautomerase (EC 5.3.2.6), encoded by BLV24_RS18380 [WP_092684535_1].
- H+ + 4-oxalocrotonate → CO2 + 2-Oxopent-4-enoate in the cytosol. 4 oxalocrotonate decarboxylase, encoded by trhA [WP_092684023_1].

Subsystem: Aromatic Compounds Degradation, Toluene Pathway